Organism: Clostridium frigidicarnis. Proteins placed by automatic annotation (unreviewed entries).

Sub-pathway: L-homoserine from L-aspartate
Step 1 of 3: aspartate kinase (EC 2.7.2.4). Genes: SAMN04488528_1005178 (A0A1I0WMP9), SAMN04488528_101559 (A0A1I0YYE8)
  L-aspartate + ATP = 4-phospho-L-aspartate + ADP [RHEA:23776]
Step 3 of 3: homoserine dehydrogenase (EC 1.1.1.3). Genes: SAMN04488528_101560 (A0A1I0YYG0), SAMN04488528_105815 (A0A1I1B727)
  L-homoserine + NADP(+) = L-aspartate 4-semialdehyde + NADPH + H(+) [RHEA:15761]

Sub-pathway: L-methionine from L-homocysteine (MetH route)
Step 1 of 1: methionine synthase (EC 2.1.1.13). Genes: SAMN04488528_10784 (A0A1I1BA43)
  (6S)-5-methyl-5,6,7,8-tetrahydrofolate + L-homocysteine = (6S)-5,6,7,8-tetrahydrofolate + L-methionine [RHEA:11172]

Sub-pathway: O-acetyl-L-homoserine from L-homoserine
Step 1 of 1: homoserine O-acetyltransferase (EC 2.3.1.31). Genes: metAA (SAMN04488528_105816, A0A1I1B2U8)
  L-homoserine + acetyl-CoA = O-acetyl-L-homoserine + CoA [RHEA:13701]

Pathway: L-methionine biosynthesis via de novo pathway (amino-acid biosynthesis) in Clostridium frigidicarnis.
